1-deoxy-D-xylulose 5-phosphate biosynthesis in Candidatus Kuenenia stuttgartensis

Class: Metabolic intermediate biosynthesis. Proteins placed by automatic annotation (unreviewed entries).

Sub-pathway: 1-deoxy-D-xylulose 5-phosphate from D-glyceraldehyde 3-phosphate and pyruvate
Step 1 of 1: 1-deoxy-D-xylulose-5-phosphate synthase (EC 2.2.1.7). Genes: dxs_1 (KSMBR1_2064, Q1PV54)
  D-glyceraldehyde 3-phosphate + pyruvate + H(+) = 1-deoxy-D-xylulose 5-phosphate + CO2 [RHEA:12605]
